Organism: Usitatibacter palustris Swamp67, genome GCF_013003985.1 (Betaproteobacteria); 2 of 7 orthologous groups of one pathway present.

- PncA, Ureidoacrylate amidohydrolase (COG1335; EC 3.5.1.110): DSM104440_RS04650 (WP_171160901.1, 192 aa), DSM104440_RS06880 (WP_171161291.1, 180 aa)
  (1) (Z)-3-ureidoacrylate + H2O + H(+) = (Z)-3-aminoacrylate + NH4(+) + CO2. (2) (Z)-2-methylureidoacrylate + H2O + H(+) = (Z)-2-methylaminoacrylate + NH4(+) + CO2
- RidA, Enamine deaminase RidA (COG0251; EC 3.5.99.10): DSM104440_RS00470 (WP_171159736.1, 124 aa), DSM104440_RS10160 (WP_171162248.1, 127 aa), DSM104440_RS14520 (WP_212758087.1, 115 aa), DSM104440_RS15120 (WP_171164058.1, 130 aa)
  (1) 2-iminobutanoate + H2O = 2-oxobutanoate + NH4(+). (2) 2-iminopropanoate + H2O = pyruvate + NH4(+)
Not found in this genome: SsuD (COG2141), NfnB (COG0778), YdfG (COG4221), RutF (COG1853), UraA (COG2233)

Pathway or system: Pyrimidine degradation.
